4 hydroxyphenylacetate catabolism in Gordonia aichiensis NBRC 108223
Subsystem of EMBL GEMs Gordonia aichiensis NBRC 108223, a genome-scale metabolic model of Gordonia aichiensis NBRC 108223. It holds 6 reactions and 4 genes.
The model file names no subsystems; reactions are grouped by the subsystem or pathway that their identifiers have in BiGG, VMH, KEGG or MetaCyc, so a group may be only a fragment of its pathway.

1. 4 hydroxyphenylacetate 3 monooxygenase FADH2, EC 1.14.14.9
   Flavin adenine dinucleotide reduced + O2 + 4-Hydroxyphenylacetate → Flavin adenine dinucleotide oxidized + H2O + 3-4-Dihydroxyphenylacetate  (cytosol)
   Genes: WP_005173970.1

2. 3 4 dihydroxyphenylacetate 2 3 dioxygenase, EC 1.13.11.15
   O2 + 3-4-Dihydroxyphenylacetate → H+ + 2-Hydroxy-5-carboxymethylmuconate-Semialdehyde  (cytosol)

3. 4 carboxy 2 hydroxymuconate 6 semialdehyde dehydrogenase, EC 1.2.1.60
   H2O + Nicotinamide adenine dinucleotide + 2-Hydroxy-5-carboxymethylmuconate-Semialdehyde → 2 H+ + Nicotinamide adenine dinucleotide - reduced + 5-Carboxymethyl-2-hydroxymuconate  (cytosol)

4. 5 carboxymethyl 2 hydroxymuconate delta isomerase, EC 5.3.3.10
   5-Carboxymethyl-2-hydroxymuconate → 5-Carboxy-2-oxohept-3-enedioate  (cytosol)

5. 5 carboxy 2 oxohept 3 enedioate decarboxylation
   H+ + 5-Carboxy-2-oxohept-3-enedioate → CO2 + 2-Hydroxyhepta-2-4-dienedioate  (cytosol)
   Genes: WP_005174785.1 or WP_005177850.1

6. 4 hydroxyphenylacetate 3 monooxygenase nadh, EC 1.14.14.9
   H+ + Nicotinamide adenine dinucleotide - reduced + O2 + 4-Hydroxyphenylacetate → H2O + Nicotinamide adenine dinucleotide + 3-4-Dihydroxyphenylacetate  (cytosol)
   Genes: WP_005173970.1 or WP_005179054.1 or (WP_005173970.1 and WP_005179054.1)

Genes: WP_005173970.1, WP_005179054.1, WP_005174785.1, WP_005177850.1